# Naphthalene degradation - Phenylobacterium montanum
KEGG pathway caul00626
Organism: Phenylobacterium montanum (Prokaryotes > Bacteria > Alphaproteobacteria > Phenylobacterium)
Derived from the reference map by orthology, which does not show that the pathway is active here.
Class: Metabolism > Xenobiotics biodegradation and metabolism

[Reactions]
  1-Hydroxymethylnaphthalene => 1-Naphthaldehyde. 1-Hydroxymethylnaphthalene + NAD+ <=> 1-Naphthaldehyde + NADH + H+ (R06917, EC 1.1.1.1). Catalysed by S-(hydroxymethyl)glutathione dehydrogenase / alcohol dehydrogenase: KCG34_02395, KCG34_17540; alcohol dehydrogenase, propanol-preferring: KCG34_22360.
  (2-Naphthyl)methanol => 2-Naphthaldehyde. (2-Naphthyl)methanol + NAD+ <=> 2-Naphthaldehyde + NADH + H+ (R06927, EC 1.1.1.1). Catalysed by S-(hydroxymethyl)glutathione dehydrogenase / alcohol dehydrogenase: KCG34_02395, KCG34_17540; alcohol dehydrogenase, propanol-preferring: KCG34_22360.
